Glycogen biosynthesis in Trinickia dinghuensis

Class: Glycan biosynthesis. Proteins placed by automatic annotation (unreviewed entries).

Other members. Genes: glgB (DWV00_30420, A0A3D8JR35)
